RNA polymerase in Stackebrandtia nassauensis DSM 44728

Genome GCF_000024545.1 (Actinomycetota); 7 of 16 orthologous groups present.

- RpoA, DNA-directed RNA polymerase, alpha subunit/40 kD subunit (COG0202): SNAS_RS06010 (WP_013016498.1, 345 aa)
- RpoB, DNA-directed RNA polymerase, beta subunit/140 kD subunit (COG0085): SNAS_RS05815 (WP_013016457.1, 1142 aa)
- RpoC, DNA-directed RNA polymerase, beta' subunit/160 kD subunit (COG0086): SNAS_RS05820 (WP_013016458.1, 1293 aa)
- RpoD, DNA-directed RNA polymerase, sigma subunit (sigma70/sigma32) (COG0568): SNAS_RS07020 (WP_013016703.1, 330 aa), SNAS_RS22400 (WP_013019752.1, 559 aa), SNAS_RS22445 (WP_211207218.1, 318 aa)
- RpoE, DNA-directed RNA polymerase specialized sigma subunit, sigma24 family (COG1595): SNAS_RS00385 (WP_013015367.1, 294 aa), SNAS_RS00405 (WP_013015371.1, 203 aa), SNAS_RS01140 (WP_013015517.1, 303 aa), SNAS_RS02590 (WP_013015806.1, 185 aa), SNAS_RS02630 (WP_013015815.1, 322 aa), SNAS_RS02730 (WP_013015835.1, 227 aa), SNAS_RS02850 (WP_041625483.1, 304 aa), SNAS_RS04615 (WP_013016217.1, 170 aa), SNAS_RS04835 (WP_013016260.1, 293 aa), SNAS_RS05170 (WP_013016327.1, 172 aa), SNAS_RS05525 (WP_013016399.1, 175 aa), SNAS_RS07545 (WP_013016807.1, 189 aa), SNAS_RS07800 (WP_013016858.1, 199 aa), SNAS_RS08365 (WP_013016968.1, 326 aa), SNAS_RS09975 (WP_013017288.1, 301 aa), SNAS_RS10280 (WP_013017349.1, 290 aa), SNAS_RS11195 (WP_013017531.1, 190 aa), SNAS_RS11955 (WP_013017679.1, 332 aa), SNAS_RS13985 (WP_013018085.1, 188 aa), SNAS_RS14920 (WP_013018269.1, 181 aa), SNAS_RS14995 (WP_013018284.1, 327 aa), SNAS_RS15020 (WP_013018289.1, 169 aa), SNAS_RS15965 (WP_013018479.1, 176 aa), SNAS_RS16330 (WP_013018549.1, 292 aa), SNAS_RS16335 (WP_013018550.1, 341 aa), SNAS_RS17710 (WP_244409034.1, 179 aa), SNAS_RS18105 (WP_013018902.1, 170 aa), SNAS_RS18980 (WP_013019075.1, 292 aa), SNAS_RS19000 (WP_013019079.1, 170 aa), SNAS_RS19015 (WP_013019082.1, 172 aa), SNAS_RS20240 (WP_013019325.1, 183 aa), SNAS_RS21170 (WP_013019510.1, 322 aa), SNAS_RS21425 (WP_041626632.1, 318 aa), SNAS_RS21780 (WP_041625108.1, 182 aa), SNAS_RS22560 (WP_013019782.1, 172 aa), SNAS_RS22705 (WP_013019809.1, 191 aa), SNAS_RS22715 (WP_013019811.1, 186 aa), SNAS_RS25480 (WP_013020358.1, 168 aa), SNAS_RS25655 (WP_041625176.1, 262 aa), SNAS_RS28165 (WP_013020893.1, 266 aa), SNAS_RS28360 (WP_013020931.1, 327 aa), SNAS_RS28605 (WP_211207264.1, 247 aa), SNAS_RS29195 (WP_013021100.1, 206 aa), SNAS_RS29560 (WP_013021173.1, 170 aa), SNAS_RS29890 (WP_013021237.1, 289 aa), SNAS_RS30275 (WP_013021312.1, 170 aa), SNAS_RS30285 (WP_013021314.1, 174 aa), SNAS_RS31830 (WP_013021620.1, 212 aa), SNAS_RS32935 (WP_013018822.1, 945 aa), SNAS_RS36110 (WP_013016086.1, 831 aa)
- RpoZ, DNA-directed RNA polymerase, subunit K/omega (COG1758): SNAS_RS15575 (WP_013018400.1, 106 aa)
- FliA, DNA-directed RNA polymerase specialized sigma subunit (COG1191): SNAS_RS13790 (WP_013018046.1, 267 aa)
Not found in this genome: RpoE (COG3343), RpoEps (COG5503), RpoF (COG1460), RpoN (COG1508), RPB5 (COG2012), RPB7 (COG1095), RPB9 (COG1594), RPB11 (COG1761), RPC10 (COG1996)
